Pathway: DNA replication - Azospirillum ramasamyi
KEGG pathway azm03030
Organism: Azospirillum ramasamyi (Prokaryotes > Bacteria > Alphaproteobacteria > Azospirillum)
The steps and any description are KEGG's general ones. This genome's genes are matched to them by orthology.
Class: Genetic Information Processing > Replication and repair

## Genes
- DM194_21130: DNA polymerase III subunit epsilon [K02342; EC 2.7.7.7]
- DM194_10900: DNA polymerase III [K02342; EC 2.7.7.7]
- DM194_08555: exonuclease [K02342; EC 2.7.7.7]
- DM194_11705: DNA polymerase III subunit epsilon [K02342; EC 2.7.7.7]
- DM194_09435: exonuclease [K02342; EC 2.7.7.7]
- DM194_24655: DNA polymerase III subunit alpha [K02337; EC 2.7.7.7]
- DM194_09860: DNA polymerase III subunit gamma/tau [K02343; EC 2.7.7.7]
- DM194_06670: DNA polymerase III subunit delta' [K02341; EC 2.7.7.7]
- DM194_00025: DNA polymerase III subunit delta [K02340; EC 2.7.7.7]
- DM194_07320: DNA polymerase III subunit chi [K02339; EC 2.7.7.7]
- DM194_12345: DNA polymerase III subunit beta [K02338; EC 2.7.7.7]
- DM194_24995: replicative DNA helicase [K02314; EC 5.6.2.3]
- DM194_03405: DNA primase [K02316; EC 2.7.7.101]
- DM194_04555: single-stranded DNA-binding protein [K03111]
- DM194_04810: ribonuclease HI [K03469; EC 3.1.26.4]
- DM194_22620: ribonuclease HII [K03470; EC 3.1.26.4]
- DM194_17550: DNA polymerase I [K02335; EC 2.7.7.7]
- DM194_07755: DNA ligase (NAD(+)) LigA [K01972; EC 6.5.1.2]
